Organism: Solemya elarraichensis gill symbiont. Proteins placed by automatic annotation (unreviewed entries).

Member: chorismate lyase (EC 4.1.3.40). Genes: ubiC (BOW52_05905, A0A1T2L5M0)
  chorismate = 4-hydroxybenzoate + pyruvate [RHEA:16505]
Member: 4-hydroxybenzoate polyprenyltransferase (EC 2.5.1.39). Genes: ubiA (BOW52_05910, A0A1T2L5M1)
  all-trans-octaprenyl diphosphate + 4-hydroxybenzoate = 4-hydroxy-3-(all-trans-octaprenyl)benzoate + diphosphate [RHEA:27782]
Member: 2-methoxy-6-polyprenyl-1,4-benzoquinol methylase (EC 2.1.1.201); demethylmenaquinone methyltransferase (EC 2.1.1.163). Genes: ubiE (BOW52_09010, A0A1T2KZM5)
  a 2-methoxy-6-(all-trans-polyprenyl)benzene-1,4-diol + S-adenosyl-L-methionine = a 5-methoxy-2-methyl-3-(all-trans-polyprenyl)benzene-1,4-diol + S-adenosyl-L-homocysteine + H(+) [RHEA:28286]
  a 2-demethylmenaquinol + S-adenosyl-L-methionine = a menaquinol + S-adenosyl-L-homocysteine + H(+) [RHEA:42640]
Member: 3-demethylubiquinol 3-O-methyltransferase (EC 2.1.1.64); 2-polyprenyl-6-hydroxyphenol methylase (EC 2.1.1.222). Genes: ubiG (BOW52_07575, A0A1T2L292)
  a 3-demethylubiquinol + S-adenosyl-L-methionine = a ubiquinol + S-adenosyl-L-homocysteine + H(+) [RHEA:44380]
  a 3-(all-trans-polyprenyl)benzene-1,2-diol + S-adenosyl-L-methionine = a 2-methoxy-6-(all-trans-polyprenyl)phenol + S-adenosyl-L-homocysteine + H(+) [RHEA:31411]
Member: 3-demethoxyubiquinol 3-hydroxylase (EC 1.14.99.60). Genes: coq7 (BOW52_00805, A0A1T2LCW0)
  a 5-methoxy-2-methyl-3-(all-trans-polyprenyl)benzene-1,4-diol + AH2 + O2 = a 3-demethylubiquinol + A + H2O [RHEA:50908]
Other members. Genes: ubiB (BOW52_08030, A0A1T2L1C2), BOW52_06940 (A0A1T2L3P6), BOW52_06945 (A0A1T2L3R6), ubiK (BOW52_00790, A0A1T2LCZ8)

Pathway: ubiquinone biosynthesis (cofactor biosynthesis) in Solemya elarraichensis gill symbiont.
